Organism: Physcomitrium patens
Source: MapMan bin assignment (MapMan store resource 542)

Genes assigned to this bin (4):
pp3c14_18645v3.1, pp3c17_21340v3.1, pp3c14_18640v3.1, pp3c17_21330v3.1

MapMan bin: Protein biosynthesis > translation initiation > Pre-Initiation Complex (PIC) module > eIF3 mRNA-to-PIC binding complex > component eIF3m
Identifier: 17.3.1.3.13
Parent bin: Protein biosynthesis > translation initiation > Pre-Initiation Complex (PIC) module > eIF3 mRNA-to-PIC binding complex
